Organism: Maribacter orientalis. Proteins placed by automatic annotation (unreviewed entries).

Member: tRNA (guanine(46)-N(7))-methyltransferase (EC 2.1.1.33). Genes: trmB (SAMN04488008_102291, A0A1H7KDR3)
  guanosine(46) in tRNA + S-adenosyl-L-methionine = N(7)-methylguanosine(46) in tRNA + S-adenosyl-L-homocysteine [RHEA:42708]

Pathway: N(7)-methylguanine-tRNA biosynthesis (trna modification) in Maribacter orientalis.
